Organism: Callithrix jacchus. Proteins placed by automatic annotation (unreviewed entries).

Sub-pathway: serotonin from L-tryptophan
Step 1 of 2: tryptophan 5-monooxygenase (EC 1.14.16.4). Genes: SERGEF (F6YFJ9), ENSCJAG00000001306.5 (F7IL55)
  (6R)-L-erythro-5,6,7,8-tetrahydrobiopterin + L-tryptophan + O2 = 5-hydroxy-L-tryptophan + (4aS,6R)-4a-hydroxy-L-erythro-5,6,7,8-tetrahydrobiopterin [RHEA:16709]

Pathway: serotonin biosynthesis (aromatic compound metabolism) in Callithrix jacchus.
